Organism: Beta vulgaris
Source: MapMan bin assignment (PLAZA 5.0)

Genes assigned to this bin (2):
- EL10Ac6g13689
- EL10Ac5g10740

MapMan bin: Coenzyme metabolism > coenzyme A biosynthesis > pantothenate kinase
Identifier: 7.4.2
Parent bin: Coenzyme metabolism > coenzyme A biosynthesis
